Carbohydrate-active enzymes of one genome, by CAZy family (locus or protein name [GenBank protein]).
Glycoside Hydrolases (GH) in 63 proteins; GlycosylTransferases (GT) in 45 proteins; Carbohydrate Esterases (CE) in 7 proteins; Carbohydrate-Binding Modules (CBM) in 12 proteins

GH1 (6): F0321_00190 [XBN48747.1]; F0321_15810 [XBN47636.1]; F0321_14550 (AscB) [XBN47403.1]; F0321_17720 (BglA) [XBN47986.1]; F0321_06420 [XBN49888.1]; F0321_17005 [XBN47856.1]
GH2 (1): F0321_04715 [XBN49580.1]
GH3 (3): F0321_14510 (BglX) [XBN47395.1]; F0321_07990 (NagZ) [XBN50785.1]; F0321_08795 [XBN50331.1]
GH4 (3): F0321_16020 [XBN47677.1]; F0321_08575 [XBN50290.1]; F0321_00075 [XBN48725.1]
GH5 (1): F0321_02490 [XBN49166.1]
GH8 (2): F0321_20515 (BcsZ) [XBN50892.1]; F0321_20555 [XBN48501.1]
GH13 (6): F0321_10925 (TreY) [XBN50727.1]; F0321_13565 (AmyA) [XBN50834.1]; F0321_00690 [XBN48840.1]; F0321_11785 [XBN46890.1]; F0321_10470 [XBN50642.1]; F0321_02300 (TreC) [XBN49133.1]
GH18+CBM5+CBM5 (1): F0321_06780 [XBN49959.1]
GH19+CBM73 (1): F0321_06790 [XBN49961.1]
GH20 (1): F0321_02320 [XBN49136.1]
GH23 (5): F0321_12780 (EmtA) [XBN47074.1]; F0321_06785 (IagB) [XBN49960.1]; F0321_17960 (MltC) [XBN50862.1]; F0321_16155 (MltF) [XBN47704.1]; F0321_02915 (SltY) [XBN49244.1]
GH23+CBM50+CBM50 (1): F0321_03865 (MltD) [XBN49420.1]
GH24 (2): F0321_18530 [XBN48134.1]; F0321_09390 [XBN50439.1]
GH31 (2): F0321_06445 [XBN49893.1]; F0321_00355 (YicI) [XBN48775.1]
GH32 (2): F0321_11020 [XBN46743.1]; F0321_14415 [XBN47377.1]
GH36 (2): F0321_21335 [XBN48633.1]; F0321_18885 [XBN48198.1]
GH37 (2): F0321_12760 [XBN47070.1]; F0321_20445 [XBN48482.1]
GH43 (1): F0321_03395 [XBN49336.1]
GH43+CBM91 (1): F0321_02395 [XBN49149.1]
GH65 (1): F0321_11750 [XBN46883.1]
GH73 (2): F0321_07855 (FlgJ) [XBN50160.1]; F0321_00695 [XBN48841.1]
GH77 (1): F0321_20095 (MalQ) [XBN48420.1]
GH88 (1): F0321_07365 [XBN50070.1]
GH102 (1): F0321_17415 (MltA) [XBN47934.1]
GH103 (1): F0321_16925 (MltB) [XBN47840.1]
GH105 (1): F0321_13210 [XBN50829.1]
GH154 (1): F0321_07355 [XBN50068.1]
GH186 (2): F0321_07700 (MdoG) [XBN50129.1]; F0321_10535 [XBN50654.1]
GHnc (3): F0321_00105 [XBN48731.1]; F0321_17245 [XBN47901.1]; F0321_07940 (YceG) [XBN50177.1]
GT2 (11): F0321_07705 (MdoH) [XBN50130.1]; F0321_00475 [XBN48798.1]; F0321_00465 [XBN48796.1]; F0321_20235 [XBN48445.1]; F0321_20310 (ArnC) [XBN50886.1]; F0321_14205 (WcaA) [XBN47335.1]; F0321_00550 [XBN48813.1]; F0321_14080 [XBN47310.1]; F0321_14185 (WcaE) [XBN47331.1]; F0321_18060 (PgaC) [XBN48046.1]; F0321_20525 (BcsA) [XBN48496.1]
GT4 (7): F0321_14070 [XBN47308.1]; F0321_14160 (WcaI) [XBN47326.1]; F0321_00545 [XBN48812.1]; F0321_14130 (WcaL) [XBN47320.1]; F0321_00480 [XBN48799.1]; F0321_14065 [XBN47307.1]; F0321_00485 [XBN48800.1]
GT5 (1): F0321_20135 (GlgA) [XBN50883.1]
GT9 (3): F0321_00490 (RfaQ) [XBN48801.1]; F0321_00515 (RfaC) [XBN48806.1]; F0321_00520 (RfaF) [XBN48807.1]
GT17 (1): F0321_13040 [XBN47123.1]
GT19 (1): F0321_03715 (LpxB) [XBN49397.1]
GT20 (1): F0321_13350 (OtsA) [XBN47182.1]
GT26 (1): F0321_20845 (WecG) [XBN48544.1]
GT28 (1): F0321_03295 (MurG) [XBN49316.1]
GT30 (1): F0321_00470 (WaaA) [XBN48797.1]
GT35 (2): F0321_20130 (GlgP) [XBN48427.1]; F0321_20100 (MalP) [XBN48421.1]
GT41 (1): F0321_13535 [XBN50833.1]
GT51 (4): F0321_20000 (MrcA) [XBN48401.1]; F0321_03560 (MrcB) [XBN49366.1]; F0321_16005 (PbpC) [XBN47674.1]; F0321_19205 (MtgA) [XBN48257.1]
GT56 (1): F0321_20855 [XBN48546.1]
GT73 (1): F0321_00505 [XBN48804.1]
GT83 (1): F0321_20295 (ArnT) [XBN48457.1]
GT85 (1): F0321_11505 [XBN46837.1]
GT119 (2): F0321_05585 (MrdB) [XBN49745.1]; F0321_03290 (FtsW) [XBN49315.1]
GT120 (1): F0321_20850 (WzyE) [XBN48545.1]
GT121 (2): F0321_10810 [XBN50705.1]; F0321_00500 [XBN48803.1]
GTnc (1): F0321_14195 (WcaC) [XBN47333.1]
CE4 (1): F0321_07420 (PuuE) [XBN50782.1]
CE4+GH153 (1): F0321_18055 (PgaB) [XBN48045.1]
CE8 (1): F0321_06120 [XBN49829.1]
CE9 (2): F0321_05735 (NagA) [XBN49766.1]; F0321_18870 (NagA) [XBN48195.1]
CE11 (1): F0321_03325 (LpxC) [XBN49322.1]
CEnc (1): F0321_08580 (ChbG) [XBN50291.1]
CBM34+GH13 (1): F0321_04395 (MalZ) [XBN49519.1]
CBM48+GH13 (3): F0321_20145 (GlgX) [XBN48429.1]; F0321_10930 (TreZ) [XBN50728.1]; F0321_10920 (GlgX) [XBN50726.1]
CBM50 (3): F0321_17655 (ActS) [XBN47974.1]; F0321_17160 (NlpD) [XBN47885.1]; F0321_13120 (MepM) [XBN47139.1]
CBMnc+GH13 (1): F0321_20150 (GlgB) [XBN48430.1]

The entry described above is Enterobacter asburiae E2.